A KEGG organism pathway
Organism: Pedobacter mucosus (Prokaryotes > Bacteria > Bacteroidota > Pedobacter)
Genes are placed on KEGG's reference pathway by orthology. The organism may not use every step.

Reaction sequence 1:
1. Pyruvate => (S)-2-Acetolactate. (S)-2-Acetolactate + CO2 <=> 2 Pyruvate (R00226, EC 2.2.1.6). Catalysed by acetolactate synthase I/II/III large subunit: ilvB (LOK61_12790); acetolactate synthase I/III small subunit: ilvN (LOK61_12795).
2. (S)-2-Acetolactate <=> 3-Hydroxy-3-methyl-2-oxobutanoic acid (R05071, EC 1.1.1.86). Catalysed by ketol-acid reductoisomerase: ilvC (LOK61_12805).
3. 3-Hydroxy-3-methyl-2-oxobutanoic acid <=> (R)-2,3-Dihydroxy-3-methylbutanoate. (R)-2,3-Dihydroxy-3-methylbutanoate + NADP+ <=> 3-Hydroxy-3-methyl-2-oxobutanoic acid + NADPH + H+ (R04440, EC 1.1.1.86). Catalysed by ketol-acid reductoisomerase: ilvC.
* Alternative to steps 2-3: (S)-2-Acetolactate => (R)-2,3-Dihydroxy-3-methylbutanoate. (R)-2,3-Dihydroxy-3-methylbutanoate + NADP+ <=> (S)-2-Acetolactate + NADPH + H+ (R04439, EC 1.1.1.86). Catalysed by ketol-acid reductoisomerase: ilvC.
4. (R)-2,3-Dihydroxy-3-methylbutanoate => 3-Methyl-2-oxobutanoic acid. (R)-2,3-Dihydroxy-3-methylbutanoate <=> 3-Methyl-2-oxobutanoic acid + H2O (R04441, EC 4.2.1.9). Catalysed by dihydroxy-acid dehydratase: ilvD (LOK61_12780).
5. 3-Methyl-2-oxobutanoic acid => L-Valine. L-Valine + 2-Oxoglutarate <=> 3-Methyl-2-oxobutanoic acid + L-Glutamate (R01214, EC 2.6.1.42). Catalysed by branched-chain amino acid aminotransferase: ilvE (LOK61_12775), LOK61_18725.
6. New starting compound: 2-Oxobutanoate => (S)-2-Aceto-2-hydroxybutanoate. Pyruvate + 2-Oxobutanoate <=> (S)-2-Aceto-2-hydroxybutanoate + CO2 (R08648, EC 2.2.1.6). Catalysed by acetolactate synthase I/II/III large subunit: ilvB; acetolactate synthase I/III small subunit: ilvN.
7. (S)-2-Aceto-2-hydroxybutanoate <=> (R)-3-Hydroxy-3-methyl-2-oxopentanoate (R05069, EC 1.1.1.86). Catalysed by ketol-acid reductoisomerase: ilvC.
8. (R)-3-Hydroxy-3-methyl-2-oxopentanoate <=> (R)-2,3-Dihydroxy-3-methylpentanoate. (R)-2,3-Dihydroxy-3-methylpentanoate + NADP+ <=> (R)-3-Hydroxy-3-methyl-2-oxopentanoate + NADPH + H+ (R05068, EC 1.1.1.86). Catalysed by ketol-acid reductoisomerase: ilvC.
9. (R)-2,3-Dihydroxy-3-methylpentanoate => (S)-3-Methyl-2-oxopentanoic acid. (R)-2,3-Dihydroxy-3-methylpentanoate <=> (S)-3-Methyl-2-oxopentanoic acid + H2O (R05070, EC 4.2.1.9). Catalysed by dihydroxy-acid dehydratase: ilvD.
10. (S)-3-Methyl-2-oxopentanoic acid => L-Isoleucine. L-Isoleucine + 2-Oxoglutarate <=> (S)-3-Methyl-2-oxopentanoic acid + L-Glutamate (R02199, EC 2.6.1.42). Catalysed by branched-chain amino acid aminotransferase: ilvE, LOK61_18725.

Reaction sequence 2:
1. 3-Methyl-2-oxobutanoic acid + Acetyl-CoA => alpha-Isopropylmalate. alpha-Isopropylmalate + CoA <=> Acetyl-CoA + 3-Methyl-2-oxobutanoic acid + H2O (R01213, EC 2.3.3.13). Catalysed by 2-isopropylmalate synthase: LOK61_12840.
2. alpha-Isopropylmalate <=> (2R,3S)-3-Isopropylmalate. alpha-Isopropylmalate <=> 2-Isopropylmaleate + H2O (R03968, EC 4.2.1.33). Catalysed by 3-isopropylmalate/(R)-2-methylmalate dehydratase large subunit: leuC (LOK61_12810); 3-isopropylmalate/(R)-2-methylmalate dehydratase small subunit: leuD (LOK61_12825). Then: (2R,3S)-3-Isopropylmalate <=> 2-Isopropylmaleate + H2O (R04001, EC 4.2.1.33). Catalysed by 3-isopropylmalate/(R)-2-methylmalate dehydratase large subunit: leuC; 3-isopropylmalate/(R)-2-methylmalate dehydratase small subunit: leuD.
3. (2R,3S)-3-Isopropylmalate => 4-Methyl-2-oxopentanoate. (2R,3S)-3-Isopropylmalate + NAD+ <=> (2S)-2-Isopropyl-3-oxosuccinate + NADH + H+ (R04426, EC 1.1.1.85). Catalysed by 3-isopropylmalate dehydrogenase: leuB (LOK61_12835). Then: 4-Methyl-2-oxopentanoate + CO2 <=> (2S)-2-Isopropyl-3-oxosuccinate (R01652). Non-enzymatic.

Reaction sequence 3 (genes listed for only part of it):
1. Pyruvate => (R)-2-Methylmalate. Reaction R07399. No gene is listed for this step.
2. (R)-2-Methylmalate => 2-Methylmaleate. (R)-2-Methylmalate <=> 2-Methylmaleate + H2O (R03896, EC 4.2.1.35). Catalysed by 3-isopropylmalate/(R)-2-methylmalate dehydratase large subunit: leuC; 3-isopropylmalate/(R)-2-methylmalate dehydratase small subunit: leuD.
3. 2-Methylmaleate => D-erythro-3-Methylmalate. 2-Methylmaleate + H2O <=> D-erythro-3-Methylmalate (R03898, EC 4.2.1.35). Catalysed by 3-isopropylmalate/(R)-2-methylmalate dehydratase large subunit: leuC; 3-isopropylmalate/(R)-2-methylmalate dehydratase small subunit: leuD.
4. D-erythro-3-Methylmalate => 2-Oxobutanoate. 2-Oxobutanoate + CO2 + NADH + H+ <=> D-erythro-3-Methylmalate + NAD+ (R00994, EC 1.1.1.85). Catalysed by 3-isopropylmalate dehydrogenase: leuB.

Further reactions:
* L-Threonine => 2-Oxobutanoate. L-Threonine <=> 2-Oxobutanoate + Ammonia (R00996, EC 4.3.1.19). Catalysed by threonine dehydratase: ilvA (LOK61_12845).
* 3-Methyl-2-oxobutanoic acid => L-Valine. L-Valine + H2O + NAD+ <=> 3-Methyl-2-oxobutanoic acid + Ammonia + NADH + H+ (R01434, EC 1.4.1.9). Catalysed by leucine dehydrogenase: LOK61_03225.
* (S)-3-Methyl-2-oxopentanoic acid => L-Isoleucine. L-Isoleucine + NAD+ + H2O <=> (S)-3-Methyl-2-oxopentanoic acid + Ammonia + NADH + H+ (R02196, EC 1.4.1.9). Catalysed by leucine dehydrogenase: LOK61_03225.
* L-Leucine <=> 4-Methyl-2-oxopentanoate. L-Leucine + H2O + NAD+ <=> 4-Methyl-2-oxopentanoate + Ammonia + NADH + H+ (R01088, EC 1.4.1.9). Catalysed by leucine dehydrogenase: LOK61_03225.
* L-Leucine <=> 4-Methyl-2-oxopentanoate. L-Leucine + 2-Oxoglutarate <=> 4-Methyl-2-oxopentanoate + L-Glutamate (R01090, EC 2.6.1.42). Catalysed by branched-chain amino acid aminotransferase: ilvE, LOK61_18725.

The pathway described above: Valine, leucine and isoleucine biosynthesis - Pedobacter mucosus
KEGG pathway pmuo00290
Class: Metabolism > Amino acid metabolism

Modules complete in this genome:
* Valine/isoleucine biosynthesis, pyruvate => valine / 2-oxobutanoate => isoleucine (M00019)
* Isoleucine biosynthesis, threonine => 2-oxobutanoate => isoleucine (M00570)
* Leucine biosynthesis, 2-oxoisovalerate => 2-oxoisocaproate (M00432)
